L-cysteine biosynthesis in Methylorubrum salsuginis

Class: Amino-acid biosynthesis. Proteins placed by automatic annotation (unreviewed entries).

Sub-pathway: L-cysteine from L-serine
Step 1 of 2: serine O-acetyltransferase (EC 2.3.1.30). Genes: SAMN04488125_102381 (A0A1I4AHV8), SAMN04488125_11432 (A0A1I4HAN8)
  L-serine + acetyl-CoA = O-acetyl-L-serine + CoA [RHEA:24560]
